Riboflavin metabolism - Legionella spiritensis
KEGG pathway lss00740
Organism: Legionella spiritensis (Prokaryotes > Bacteria > other Gammaproteobacteria > Legionella)
Derived from the reference map by orthology, which does not show that the pathway is active here.
Class: Metabolism > Metabolism of cofactors and vitamins

## Riboflavin biosynthesis, plants and bacteria, GTP => riboflavin/FMN/FAD (module M00125, partly present)
Step 1: GTP => 2,5-Diamino-6-(5-phospho-D-ribosylamino)pyrimidin-4(3H)-one. GTP + 4 H2O <=> Formate + 2,5-Diamino-6-(5-phospho-D-ribosylamino)pyrimidin-4(3H)-one + 2 Orthophosphate (R00425, EC 3.5.4.25). Catalysed by 3,4-dihydroxy 2-butanone 4-phosphate synthase / GTP cyclohydrolase II: ribA_1 (NCTC12082_00899).
Step 2: 2,5-Diamino-6-(5-phospho-D-ribosylamino)pyrimidin-4(3H)-one => 5-Amino-6-(5'-phosphoribosylamino)uracil. 2,5-Diamino-6-(5-phospho-D-ribosylamino)pyrimidin-4(3H)-one + H2O <=> 5-Amino-6-(5'-phosphoribosylamino)uracil + Ammonia (R03459, EC 3.5.4.26). Catalysed by diaminohydroxyphosphoribosylaminopyrimidine deaminase / 5-amino-6-(5-phosphoribosylamino)uracil reductase: ribD (NCTC12082_00901).
Step 3: 5-Amino-6-(5'-phosphoribosylamino)uracil => 5-Amino-6-(5'-phospho-D-ribitylamino)uracil. 5-Amino-6-(5'-phospho-D-ribitylamino)uracil + NADP+ <=> 5-Amino-6-(5'-phosphoribosylamino)uracil + NADPH + H+ (R03458, EC 1.1.1.193). Catalysed by diaminohydroxyphosphoribosylaminopyrimidine deaminase / 5-amino-6-(5-phosphoribosylamino)uracil reductase: ribD.
Step 4: 5-Amino-6-(5'-phospho-D-ribitylamino)uracil => 5-Amino-6-(1-D-ribitylamino)uracil. Reaction R07280. No gene is listed for this step.
Step 5: New starting compound: D-Ribulose 5-phosphate => L-3,4-Dihydroxybutan-2-one 4-phosphate. D-Ribulose 5-phosphate <=> L-3,4-Dihydroxybutan-2-one 4-phosphate + Formate (R07281, EC 4.1.99.12). Catalysed by 3,4-dihydroxy 2-butanone 4-phosphate synthase / GTP cyclohydrolase II: ribA_1.
Step 6: 5-Amino-6-(1-D-ribitylamino)uracil + L-3,4-Dihydroxybutan-2-one 4-phosphate => 6,7-Dimethyl-8-(D-ribityl)lumazine. 5-Amino-6-(1-D-ribitylamino)uracil + L-3,4-Dihydroxybutan-2-one 4-phosphate <=> 6,7-Dimethyl-8-(D-ribityl)lumazine + 2 H2O + Orthophosphate (R04457, EC 2.5.1.78). Catalysed by 6,7-dimethyl-8-ribityllumazine synthase: ribH (NCTC12082_00898).
Step 7: 6,7-Dimethyl-8-(D-ribityl)lumazine => Riboflavin. 2 6,7-Dimethyl-8-(D-ribityl)lumazine <=> Riboflavin + 5-Amino-6-(1-D-ribitylamino)uracil (R00066, EC 2.5.1.9). Catalysed by riboflavin synthase: ribE (NCTC12082_00900).
Step 8: Riboflavin => FMN. ATP + Riboflavin <=> ADP + FMN (R00549, EC 2.7.1.26). Catalysed by riboflavin kinase / FMN adenylyltransferase: ribF (NCTC12082_00938).
Step 9: FMN => FAD. ATP + FMN <=> Diphosphate + FAD (R00161, EC 2.7.7.2). Catalysed by riboflavin kinase / FMN adenylyltransferase: ribF.

## Further reactions
* Dimethylallyl phosphate + Reduced FMN => Prenylated FMNH2. Dimethylallyl phosphate + Reduced FMN <=> Prenylated FMNH2 + Orthophosphate (R11225, EC 2.5.1.129). Catalysed by flavin prenyltransferase: ubiX (NCTC12082_01765).
* Dimethylallyl diphosphate => Dimethylallyl phosphate. Dimethylallyl diphosphate + H2O <=> Dimethylallyl phosphate + Orthophosphate (R12896, EC 3.6.1.-). Catalysed by ADP-ribose diphosphatase: nudF (NCTC12082_00574).
